EMBL GEMs Brachymonas denitrificans DSM 15123: Fatty acid activation
Organism: Brachymonas denitrificans DSM 15123
4 reactions and 4 genes.
The model file names no subsystems; reactions are grouped by the subsystem or pathway that their identifiers have in BiGG, VMH, KEGG or MetaCyc, so a group may be only a fragment of its pathway.

reaction | equation | compartment | EC | gene rule | PMID
FACOAL160: Fatty acid  CoA ligase  hexadecanoate | ATP + CoA + Hexadecanoate (n-C16:0) → AMP + Palmitoyl-CoA (n-C16:0CoA) + Diphosphate | cytosol | 6.2.1.3 | WP_091812672.1 or WP_091813505.1 or WP_091815370.1 or WP_091817872.1 | -
FACOAL161: Fatty acid  CoA ligase  hexadecenoate | ATP + CoA + Hexadecenoate (n-C16:1) → AMP + Hexadecenoyl-CoA (n-C16:1CoA) + Diphosphate | cytosol | - | WP_091812672.1 or WP_091815370.1 | -
FACOAL180: Fatty acid  CoA ligase  octadecanoate | ATP + CoA + Octadecanoate (n-C18:0) → AMP + Diphosphate + Stearoyl-CoA (n-C18:0CoA) | cytosol | 6.2.1.3 | WP_091813505.1 | -
FACOAL181: Fatty acid  CoA ligase  octadecenoate | ATP + CoA + Octadecenoate (n-C18:1) → AMP + Octadecenoyl-CoA (n-C18:1CoA) + Diphosphate | cytosol | - | WP_091812672.1 or WP_091815370.1 | -

Genes: WP_091812672.1, WP_091813505.1, WP_091815370.1, WP_091817872.1